Organism: Homo sapiens

Predicted complexes listed under this subunit:
[this subunit], MUS81 [hu.MAP3]
XBP1, CCDC102B, FGD6, [this subunit], SH2B1 [hu.MAP2]
XBP1, CCDC102B, FGD6, [this subunit], SH2B1, GULP1 [hu.MAP2]
TARS3, XBP1, CCDC102B, FGD6, [this subunit], SH2B1, GULP1 [hu.MAP2]

Subunit: ZNF622